A KEGG organism pathway
Organism: Deinococcus taeanensis (Prokaryotes > Bacteria > Deinococcota > Deinococcus)
Genes are placed on KEGG's reference pathway by orthology. The organism may not use every step.

Reactions:
* Octadecanoyl-[acyl-carrier protein] => Oleoyl-[acyl-carrier protein]. Octadecanoyl-[acyl-carrier protein] + 2 Reduced ferredoxin + Oxygen + 2 H+ <=> Oleoyl-[acyl-carrier protein] + 2 Oxidized ferredoxin + 2 H2O (R03370, EC 1.14.19.2). Catalysed by acyl-[acyl-carrier protein] desaturase: LAJ19_10980.

The pathway described above: Biosynthesis of unsaturated fatty acids - Deinococcus taeanensis
KEGG pathway dtae01040
Class: Metabolism > Lipid metabolism
